S-adenosyl-L-methionine biosynthesis in Magnetospirillum gryphiswaldense MSR-1

Class: Amino-acid biosynthesis. Proteins placed by automatic annotation (unreviewed entries).

Sub-pathway: S-adenosyl-L-methionine from L-methionine
Step 1 of 1: methionine adenosyltransferase (EC 2.5.1.6). Genes: metK (MGMSRv2__3127, V6F4P1)
  L-methionine + ATP + H2O = S-adenosyl-L-methionine + phosphate + diphosphate [RHEA:21080]
